Carotenoid biosynthesis

Organism: Citrullus lanatus
Source: Plant Reactome R-CLA-1119449; GO: carotenoid biosynthetic process (GO:0016117)

Inferred computationally, by protein orthology, from the curated rice pathway; names of forms and residue numbers follow that pathway's proteins.

Parent pathway: Secondary metabolism

Steps, following the curated links (steps without a link are placed after those that make their inputs):

Reaction 1: Carotene 7,8-desaturase
Inputs: O2 + hydrogen donor + neurosporene
Outputs: hydrogen acceptor + trans-lycopene + H2O
Takes place in: plastid stroma
Catalysed by: Cla003751, 9,9'-di-cis-zeta-carotene desaturase activity (EC 1.3.5.6)
Where:
  trans-lycopene = lycopene
Leads to: step 2

Reaction 2: trans-lycopene->gamma-carotene
Inputs: trans-lycopene
Outputs: gamma-carotene
Takes place in: plastid stroma
Catalysed by: Cla005011
Leads to: step 3

Reaction 3: gamma-carotene->beta-carotene
Inputs: gamma-carotene
Outputs: beta-carotene
Takes place in: plastid stroma
Catalysed by: Cla005011

Reaction 4: zeaxanthin+NAD(P)H+H++O2->antheraxanthin+NAD(P)++H2O
Inputs: zeaxanthin + NAD(P)H + O2 + H+
Outputs: antheraxanthin + NAD(P)+ + H2O
Takes place in: plastid stroma
Where:
  NAD(P)H = any of NADH, NADPH
  NAD(P)+ = any of NAD+, NADP+
Leads to: step 5

Reaction 5: antheraxanthin+NAD(P)H+H++O2->violaxanthin+NAD(P)++H2O
Inputs: antheraxanthin + NAD(P)H + O2 + H+
Outputs: violaxanthin + NAD(P)+ + H2O
Takes place in: plastid stroma
Catalysed by: Cla020214, zeaxanthin epoxidase activity (EC 1.14.15.21)
Where:
  violaxanthin = all-trans-violaxanthin
Leads to: step 6

Reaction 6: violaxanthin+L-ascorbate->antheraxanthin+L-dehydro-ascorbate+H2O
Inputs: violaxanthin + L-ascorbate
Outputs: antheraxanthin + L-dehydro-ascorbate + H2O
Takes place in: plastid stroma
Catalysed by: Violaxanthin de-epoxidase [cytosol], violaxanthin de-epoxidase activity (EC 1.23.5.1)
Where:
  Violaxanthin de-epoxidase = any of Cla007759, Cla000667
Leads to: step 5

Reaction 7: delta-carotene->alpha-carotene
Inputs: delta-carotene
Outputs: alpha-carotene
Takes place in: plastid stroma
Catalysed by: Cla005011

Reaction 8: zeinoxanthin+NADPH+O2->lutein+NADP++H2O
Inputs: zeinoxanthin + O2 + NADPH
Outputs: lutein + H2O + NADP+
Takes place in: plastid stroma
Catalysed by: Cla018347

Members (6): Cla000667, Cla003751, Cla005011, Cla007759, Cla018347, Cla020214